One subsystem of EMBL GEMs Nocardia arizonensis W9405, a genome-scale metabolic model of Nocardia arizonensis W9405: 3 reactions and 3 genes.
The model file names no subsystems; reactions are grouped by the subsystem or pathway that their identifiers have in BiGG, VMH, KEGG or MetaCyc, so a group may be only a fragment of its pathway.

1. 2 Methylprop 2 enoyl CoA  2 Methylbut 2 enoyl CoA, EC 4.2.1.17
   H2O + Trans-2-Methylbut-2-enoyl-CoA <-> (S)-3-Hydroxy-2-methylbutyryl-CoA  (cytosol)
   Genes: WP_054811823.1 or WP_054816585.1

2. 3 hydroxyacyl CoA dehydrogenase  2 Methylacetoacetyl CoA, EC 1.1.1.35
   Nicotinamide adenine dinucleotide + (S)-3-Hydroxy-2-methylbutyryl-CoA <-> H+ + Nicotinamide adenine dinucleotide - reduced + 2-Methyl-3-acetoacetyl-CoA  (cytosol)

3. 2-Methylacetyl-CoA thiolase, EC 2.3.1.9
   Coenzyme A + 2-Methyl-3-acetoacetyl-CoA -> Acetyl-CoA + Propanoyl-CoA  (cytosol)
   Genes: WP_054816227.1

Subsystem: Valine, leucine and isoleucine degradation